Organism: Tripterygium wilfordii
Source: MapMan bin assignment (PLAZA 5.0)

Genes assigned to this bin (3):
- TWI39G0860
- TWI75G1331
- TWI75G1557

MapMan bin: External stimuli response > pathogen > effector-triggered immunity (ETI) network > EDS1-PAD4/SAG101 signalling heterodimers > component EDS1
Identifier: 26.9.2.4.1
Parent bin: External stimuli response > pathogen > effector-triggered immunity (ETI) network > EDS1-PAD4/SAG101 signalling heterodimers
